Selenocysteinyl-tRNA(Sec) biosynthesis in Candidatus Contendobacter odensis Run_B_J11

Class: Aminoacyl-tRNA biosynthesis. Proteins placed by automatic annotation (unreviewed entries).

Sub-pathway: L-seryl-tRNA(Sec) from L-serine and tRNA(Sec)
Step 1 of 1: serine--tRNA ligase (EC 6.1.1.11). Genes: serS (BN874_1120002, A0A7U7G8R3)
  tRNA(Sec) + L-serine + ATP = L-seryl-tRNA(Sec) + AMP + diphosphate + H(+) [RHEA:42580]
  tRNA(Ser) + L-serine + ATP = L-seryl-tRNA(Ser) + AMP + diphosphate + H(+) [RHEA:12292]
